A KEGG organism pathway
Organism: Terrabacter sp. C0L_2 (Prokaryotes > Bacteria > Actinomycetota > Terrabacter)
The steps and any description are KEGG's general ones. This genome's genes are matched to them by orthology.

Genes:
- secD (U5C87_15065): protein translocase subunit SecD [K03072]
- secF (U5C87_15060): protein translocase subunit SecF [K03074]
- secE (U5C87_21570): preprotein translocase subunit SecE [K03073]
- secG (U5C87_13965): preprotein translocase subunit SecG [K03075]
- secY (U5C87_21265): preprotein translocase subunit SecY [K03076]
- yajC (U5C87_15070): preprotein translocase subunit YajC [K03210]
- yidC (U5C87_03830): membrane protein insertase YidC [K03217]
- yidC (U5C87_04550): membrane protein insertase YidC [K03217]
- secA (U5C87_20205): preprotein translocase subunit SecA [K03070; EC 7.4.2.8]
- ftsY (U5C87_19130): signal recognition particle-docking protein FtsY [K03110]
- ffh (U5C87_19105): signal recognition particle protein [K03106; EC 3.6.5.4]
- U5C87_04140: twin-arginine translocase TatA/TatE family subunit [K03116]
- tatA (U5C87_14645): Sec-independent protein translocase subunit TatA [K03116]
- U5C87_20805: twin-arginine translocase TatA/TatE family subunit [K03117]
- tatC (U5C87_14650): twin-arginine translocase subunit TatC [K03118]
- U5C87_03485: type VI secretion system tube protein Hcp [K11903]
- U5C87_16290: type VI secretion system tube protein Hcp [K11903]

The pathway described above: Bacterial secretion system - Terrabacter sp. C0L_2
KEGG pathway ted03070
Class: Environmental Information Processing > Membrane transport
